Redox homeostasis > ascorbate-based redox regulation > cyt-b561 electron shuttle hemoprotein (CYBASC)
Coffea canephora, MapMan bin assignment (PLAZA 5.0)

Identifier: 10.5.5
Parent bin: Redox homeostasis > ascorbate-based redox regulation

Genes assigned to this bin (6):
- Cc00_g32970
- Cc02_g03010
- Cc07_g05050
- Cc11_g05920
- Cc11_g05930
- Cc11_g10730
